MapMan bin: Chromatin organisation > organelle machinery > DNA homeostasis > DNA exonuclease (DPD1)
Species: Cucumis sativus
Database: MapMan bin assignment (MapMan store resource 536)
Identifier: 12.7.3.1
Parent bin: Chromatin organisation > organelle machinery > DNA homeostasis

Genes assigned to this bin (1):
- csav3_1g038500
